Pathway: Valine, leucine and isoleucine biosynthesis - Janthinobacterium svalbardensis
KEGG pathway jsv00290
Organism: Janthinobacterium svalbardensis (Prokaryotes > Bacteria > Betaproteobacteria > Janthinobacterium)
Projected from a reference pathway through KEGG orthologs, so not all of it need apply to this organism.
Class: Metabolism > Amino acid metabolism

## Valine/isoleucine biosynthesis, pyruvate => valine / 2-oxobutanoate => isoleucine (module M00019, complete in this genome)
1) Pyruvate => (S)-2-Acetolactate. (S)-2-Acetolactate + CO2 <=> 2 Pyruvate (R00226, EC 2.2.1.6). Catalysed by acetolactate synthase I/II/III large subunit: ilvB (CNX70_04255), CNX70_05620, ilvB (CNX70_20975); acetolactate synthase I/III small subunit: CNX70_20970.
2) (S)-2-Acetolactate <=> 3-Hydroxy-3-methyl-2-oxobutanoic acid (R05071, EC 1.1.1.86). Catalysed by ketol-acid reductoisomerase: CNX70_20965.
3) 3-Hydroxy-3-methyl-2-oxobutanoic acid <=> (R)-2,3-Dihydroxy-3-methylbutanoate. (R)-2,3-Dihydroxy-3-methylbutanoate + NADP+ <=> 3-Hydroxy-3-methyl-2-oxobutanoic acid + NADPH + H+ (R04440, EC 1.1.1.86). Catalysed by ketol-acid reductoisomerase: CNX70_20965.
- Alternative to steps 2-3: (S)-2-Acetolactate => (R)-2,3-Dihydroxy-3-methylbutanoate. (R)-2,3-Dihydroxy-3-methylbutanoate + NADP+ <=> (S)-2-Acetolactate + NADPH + H+ (R04439, EC 1.1.1.86). Catalysed by ketol-acid reductoisomerase: CNX70_20965.
4) (R)-2,3-Dihydroxy-3-methylbutanoate => 3-Methyl-2-oxobutanoic acid. (R)-2,3-Dihydroxy-3-methylbutanoate <=> 3-Methyl-2-oxobutanoic acid + H2O (R04441, EC 4.2.1.9). Catalysed by dihydroxy-acid dehydratase: CNX70_24060.
5) 3-Methyl-2-oxobutanoic acid => L-Valine. L-Valine + 2-Oxoglutarate <=> 3-Methyl-2-oxobutanoic acid + L-Glutamate (R01214, EC 2.6.1.42). Catalysed by branched-chain amino acid aminotransferase: CNX70_12585.
6) New starting compound: 2-Oxobutanoate => (S)-2-Aceto-2-hydroxybutanoate. Pyruvate + 2-Oxobutanoate <=> (S)-2-Aceto-2-hydroxybutanoate + CO2 (R08648, EC 2.2.1.6). Catalysed by acetolactate synthase I/II/III large subunit: ilvB, CNX70_05620; acetolactate synthase I/III small subunit: CNX70_20970.
7) (S)-2-Aceto-2-hydroxybutanoate <=> (R)-3-Hydroxy-3-methyl-2-oxopentanoate (R05069, EC 1.1.1.86). Catalysed by ketol-acid reductoisomerase: CNX70_20965.
8) (R)-3-Hydroxy-3-methyl-2-oxopentanoate <=> (R)-2,3-Dihydroxy-3-methylpentanoate. (R)-2,3-Dihydroxy-3-methylpentanoate + NADP+ <=> (R)-3-Hydroxy-3-methyl-2-oxopentanoate + NADPH + H+ (R05068, EC 1.1.1.86). Catalysed by ketol-acid reductoisomerase: CNX70_20965.
9) (R)-2,3-Dihydroxy-3-methylpentanoate => (S)-3-Methyl-2-oxopentanoic acid. (R)-2,3-Dihydroxy-3-methylpentanoate <=> (S)-3-Methyl-2-oxopentanoic acid + H2O (R05070, EC 4.2.1.9). Catalysed by dihydroxy-acid dehydratase: CNX70_24060.
10) (S)-3-Methyl-2-oxopentanoic acid => L-Isoleucine. L-Isoleucine + 2-Oxoglutarate <=> (S)-3-Methyl-2-oxopentanoic acid + L-Glutamate (R02199, EC 2.6.1.42). Catalysed by branched-chain amino acid aminotransferase: CNX70_12585.

## Leucine biosynthesis, 2-oxoisovalerate => 2-oxoisocaproate (module M00432, complete in this genome)
1) 3-Methyl-2-oxobutanoic acid + Acetyl-CoA => alpha-Isopropylmalate. alpha-Isopropylmalate + CoA <=> Acetyl-CoA + 3-Methyl-2-oxobutanoic acid + H2O (R01213, EC 2.3.3.13). Catalysed by 2-isopropylmalate synthase: leuA (CNX70_12380), CNX70_20935.
2) alpha-Isopropylmalate <=> (2R,3S)-3-Isopropylmalate. alpha-Isopropylmalate <=> 2-Isopropylmaleate + H2O (R03968, EC 4.2.1.33). Catalysed by 3-isopropylmalate/(R)-2-methylmalate dehydratase large subunit: leuC (CNX70_22390); 3-isopropylmalate/(R)-2-methylmalate dehydratase small subunit: leuD (CNX70_22380). Then: (2R,3S)-3-Isopropylmalate <=> 2-Isopropylmaleate + H2O (R04001, EC 4.2.1.33). Catalysed by 3-isopropylmalate/(R)-2-methylmalate dehydratase large subunit: leuC; 3-isopropylmalate/(R)-2-methylmalate dehydratase small subunit: leuD.
3) (2R,3S)-3-Isopropylmalate => 4-Methyl-2-oxopentanoate. (2R,3S)-3-Isopropylmalate + NAD+ <=> (2S)-2-Isopropyl-3-oxosuccinate + NADH + H+ (R04426, EC 1.1.1.85). Catalysed by 3-isopropylmalate dehydrogenase: leuB (CNX70_22375). Then: 4-Methyl-2-oxopentanoate + CO2 <=> (2S)-2-Isopropyl-3-oxosuccinate (R01652). Non-enzymatic.

## Isoleucine biosynthesis, pyruvate => 2-oxobutanoate (module M00535, partly present)
1) Pyruvate => (R)-2-Methylmalate. Reaction R07399. No gene is listed for this step.
2) (R)-2-Methylmalate => 2-Methylmaleate. (R)-2-Methylmalate <=> 2-Methylmaleate + H2O (R03896, EC 4.2.1.35). Catalysed by 3-isopropylmalate/(R)-2-methylmalate dehydratase large subunit: leuC; 3-isopropylmalate/(R)-2-methylmalate dehydratase small subunit: leuD.
3) 2-Methylmaleate => D-erythro-3-Methylmalate. 2-Methylmaleate + H2O <=> D-erythro-3-Methylmalate (R03898, EC 4.2.1.35). Catalysed by 3-isopropylmalate/(R)-2-methylmalate dehydratase large subunit: leuC; 3-isopropylmalate/(R)-2-methylmalate dehydratase small subunit: leuD.
4) D-erythro-3-Methylmalate => 2-Oxobutanoate. 2-Oxobutanoate + CO2 + NADH + H+ <=> D-erythro-3-Methylmalate + NAD+ (R00994, EC 1.1.1.85). Catalysed by 3-isopropylmalate dehydrogenase: leuB.

## Further reactions
- L-Threonine => 2-Oxobutanoate. L-Threonine <=> 2-Oxobutanoate + Ammonia (R00996, EC 4.3.1.19). Catalysed by threonine dehydratase: ilvA (CNX70_03715); L-serine/L-threonine ammonia-lyase: CNX70_19590.
- 3-Methyl-2-oxobutanoic acid <=> L-Valine. L-Valine + Pyruvate <=> 3-Methyl-2-oxobutanoic acid + L-Alanine (R01215, EC 2.6.1.66). Catalysed by alanine-synthesizing transaminase: CNX70_22160.
- L-Leucine <=> 4-Methyl-2-oxopentanoate. L-Leucine + 2-Oxoglutarate <=> 4-Methyl-2-oxopentanoate + L-Glutamate (R01090, EC 2.6.1.42). Catalysed by branched-chain amino acid aminotransferase: CNX70_12585.

## Modules complete in this genome
- Valine/isoleucine biosynthesis, pyruvate => valine / 2-oxobutanoate => isoleucine (M00019)
- Isoleucine biosynthesis, threonine => 2-oxobutanoate => isoleucine (M00570)
- Leucine biosynthesis, 2-oxoisovalerate => 2-oxoisocaproate (M00432)
